Fatty acid metabolism in Chenopodium quinoa

Class: Lipid metabolism. Proteins placed by automatic annotation (unreviewed entries).

Other members. Genes: LOC110720983 (A0A803LYB8)
